Organism: Prunus avium
Source: SweetcherryCyc enzyme list, placed on PMN pathways by enzyme name (computationally predicted pathway/genome database)

Reaction steps:
1. (2E,6E)-farnesyl diphosphate => (-)-β-elemene + diphosphate (EC 4.2.3)
   no enzyme is linked to this step in the database
2. (2E,6E)-farnesyl diphosphate => α-humulene + diphosphate (EC 4.2.3.104)
   no enzyme is linked to this step in the database
3. (2E,6E)-farnesyl diphosphate => (-)-β-caryophyllene + diphosphate (EC 4.2.3.57)
   enzyme: caryophyllene synthase, encoded by PAV_SC0002607.1_G230.1.MK
   follows step 1

Genes (1): PAV_SC0002607.1_G230.1.MK

Pathway name: β-caryophyllene biosynthesis

Identifier: PWY-6275
Pathway class: Sesquiterpenoid Biosynthesis
Linked pathways: (2E,6E)-farnesyl diphosphate -> trans, trans-farnesyl diphosphate biosynthesis
Evidence in the reference record: experimental
References: PMID 18574142

Summary (from the reference record of this pathway):
beta-caryophyllene is bicyclic sesquiterpenoid found in the essential oils of Cannabis sativa, Clove and rosemary. The beta-caryophyllene is the first dietary cannabinoid approved by FDA. It selectively binds to the cannabinoid receptor type 1 (CB1) and (CB2). It is used in the treatment regimens of inflamation, pain, osteoporosis and atheroscelerosis [PMID 18574142]. (E)-BCP is identified as a functional nonpsychoactive CB2 receptor ligand in foodstuff and as a macrocyclic antiinflammatory cannabinoid in Cannabis [PMID 18574142]. As a component of clove oil extracted from syzigium, used in herbal medicine to treat pain, it is shown to posses aneasthetic activity [PMID 11482764]. Since it is extensively used as a fragrance chemical in food and cosmetics, its allergen potential was evaluated and shown that it rapidly oxidizes upon exposure to air and the caryophyllene oxide can be a mild skin allergen [PMID 16226832]. The enzyme that catalyzes the cyclization of FPP to form beta-caryophyllene has been characterized from a number of plant species included maize where it has been shown that this trait was lost and regained during cycles of domestication [PMID 18296628].
